Organism: Chitinibacter bivalviorum 2T18, genome GCF_013403565.1 (Betaproteobacteria); 2 of 3 orthologous groups of one pathway present.

- SrkA, Homoserine kinase (COG2334; EC 2.7.1.39): HQ393_RS09125 (WP_179354911.1, 341 aa), HQ393_RS13915 (WP_179355745.1, 316 aa)
- ThrC, Threonine synthase (COG0498; EC 4.2.3.1): HQ393_RS01280 (WP_179357067.1, 481 aa)
Not found in this genome: ThrB (COG0083)

Pathway or system: Threonine biosynthesis.
